Protein sumoylation in Williopsis jadinii

Class: Protein modification. Proteins placed by automatic annotation (unreviewed entries).

Other members. Genes: CYBJADRAFT_113794 (A0A1E4RX41), CYBJADRAFT_178053 (A0A1E4RZF8), CYBJADRAFT_128628 (A0A1E4S079)
